Organism: Oerskovia KBS0722, genome GCF_005937995.2 (Actinomycetota); 10 of 18 orthologous groups of one pathway present.

- Pgi, Glucose-6-phosphate isomerase (COG0166; EC 5.3.1.9): FFI11_RS01595 (WP_210410978.1, 568 aa)
- PfkA, 6-phosphofructokinase, ATP- or PPi-dependent (COG0205; EC 2.7.1.11;EC 2.7.1.90): FFI11_RS12960 (WP_030152443.1, 341 aa), FFI11_RS14670 (WP_138824260.1, 412 aa)
- RbsK, 6-phosphofructokinase, ribokinase family (COG0524; EC 2.7.1.11): FFI11_RS01660 (WP_138822439.1, 327 aa), FFI11_RS02860 (WP_138822052.1, 308 aa), FFI11_RS04860 (WP_138826744.1, 320 aa), FFI11_RS09745 (WP_138825195.1, 371 aa), FFI11_RS16275 (WP_138823963.1, 302 aa), FFI11_RS19090 (WP_138823046.1, 286 aa)
- Fba, Fructose bisphosphate aldolase, class II (COG0191; EC 4.1.2.13): FFI11_RS05840 (WP_030151060.1, 340 aa), FFI11_RS09410 (WP_138825296.1, 278 aa)
- TpiA, Triosephosphate isomerase (COG0149; EC 5.3.1.1): FFI11_RS13070 (WP_138824514.1, 264 aa)
- GapA, Glyceraldehyde-3-phosphate dehydrogenase (COG0057; EC 1.2.1.12): FFI11_RS13060 (WP_030152463.1, 334 aa)
- Pgk, 3-phosphoglycerate kinase (COG0126; EC 2.7.2.3): FFI11_RS13065 (WP_138824515.1, 399 aa)
- GpmA, Phosphoglycerate mutase, BPG-dependent (COG0588; EC 5.4.2.11): FFI11_RS00420 (WP_030144068.1, 245 aa), FFI11_RS02705 (WP_138822098.1, 286 aa)
- Eno, Enolase (COG0148; EC 4.2.1.11): FFI11_RS18735 (WP_138823174.1, 426 aa)
- PykF, Pyruvate kinase (COG0469; EC 2.7.1.40): FFI11_RS12800 (WP_138824558.1, 474 aa)
Not found in this genome: Glk (COG0837), Hxk (COG5026), OxdD (COG2140), Pfk2 (COG4809), Fba1 (COG3588), FbaB (COG1830), GpmI (COG0696), ApgM (COG3635)

Pathway or system: Glycolysis.
